Thiamine diphosphate biosynthesis in Caballeronia hypogeia

Class: Cofactor biosynthesis. Proteins placed by automatic annotation (unreviewed entries).

Sub-pathway: 4-methyl-5-(2-phosphoethyl)-thiazole from 5-(2-hydroxyethyl)-4-methylthiazole
Step 1 of 1: hydroxyethylthiazole kinase (EC 2.7.1.50). Genes: thiM (AWB79_03349, A0A158BAW8)
  5-(2-hydroxyethyl)-4-methylthiazole + ATP = 4-methyl-5-(2-phosphooxyethyl)-thiazole + ADP + H(+) [RHEA:24212]

Sub-pathway: thiamine phosphate from 4-amino-2-methyl-5-diphosphomethylpyrimidine and 4-methyl-5-(2-phosphoethyl)-thiazole
Step 1 of 1: thiamine phosphate synthase (EC 2.5.1.3). Genes: thiE (AWB79_03348, A0A158BA11)
  4-methyl-5-(2-phosphooxyethyl)-thiazole + 4-amino-2-methyl-5-(diphosphooxymethyl)pyrimidine + H(+) = thiamine phosphate + diphosphate [RHEA:22328]
  2-(2-carboxy-4-methylthiazol-5-yl)ethyl phosphate + 4-amino-2-methyl-5-(diphosphooxymethyl)pyrimidine + 2 H(+) = thiamine phosphate + CO2 + diphosphate [RHEA:47848]
  2-[(2R,5Z)-2-carboxy-4-methylthiazol-5(2H)-ylidene]ethyl phosphate + 4-amino-2-methyl-5-(diphosphooxymethyl)pyrimidine + 2 H(+) = thiamine phosphate + CO2 + diphosphate [RHEA:47844]
Step 1 of 1: thiamine phosphate synthase (EC 2.5.1.3). Genes: thiE (AWB79_05913, A0A158CTU8)
  2-[(2R,5Z)-2-carboxy-4-methylthiazol-5(2H)-ylidene]ethyl phosphate + 4-amino-2-methyl-5-(diphosphooxymethyl)pyrimidine + 2 H(+) = thiamine phosphate + CO2 + diphosphate [RHEA:47844]
  4-methyl-5-(2-phosphooxyethyl)-thiazole + 4-amino-2-methyl-5-(diphosphooxymethyl)pyrimidine + H(+) = thiamine phosphate + diphosphate [RHEA:22328]
  2-(2-carboxy-4-methylthiazol-5-yl)ethyl phosphate + 4-amino-2-methyl-5-(diphosphooxymethyl)pyrimidine + 2 H(+) = thiamine phosphate + CO2 + diphosphate [RHEA:47848]

Sub-pathway: thiamine diphosphate from thiamine phosphate
Step 1 of 1: thiamine-phosphate kinase (EC 2.7.4.16). Genes: thiL (AWB79_05700, A0A158CNE8)
  thiamine phosphate + ATP = thiamine diphosphate + ADP [RHEA:15913]

Not placed at a step:
Member: phosphomethylpyrimidine synthase (EC 4.1.99.17). Genes: thiC (AWB79_01384, A0A157ZUM4)
  5-amino-1-(5-phospho-beta-D-ribosyl)imidazole + S-adenosyl-L-methionine = 4-amino-2-methyl-5-(phosphooxymethyl)pyrimidine + CO + 5'-deoxyadenosine + formate + L-methionine + 3 H(+) [RHEA:24840]
Member: thiazole synthase (EC 2.8.1.10). Genes: thiG (AWB79_05912, A0A158CSK7)
  [ThiS sulfur-carrier protein]-C-terminal-Gly-aminoethanethioate + 2-iminoacetate + 1-deoxy-D-xylulose 5-phosphate = [ThiS sulfur-carrier protein]-C-terminal Gly-Gly + 2-[(2R,5Z)-2-carboxy-4-methylthiazol-5(2H)-ylidene]ethyl phosphate + 2 H2O + H(+) [RHEA:26297]
Other members. Genes: AWB79_03347 (A0A158BA21), AWB79_03794 (A0A158BKV4)
